Tetrahydrofolate biosynthesis in Sporisorium graminicola

Class: Cofactor biosynthesis. Proteins placed by automatic annotation (unreviewed entries).

Sub-pathway: 4-aminobenzoate from chorismate
Step 1 of 2: aminodeoxychorismate synthase (EC 2.6.1.85). Genes: EX895_001164 (A0A4U7KZS3)
  chorismate + L-glutamine = 4-amino-4-deoxychorismate + L-glutamate [RHEA:11672]

Sub-pathway: 7,8-dihydrofolate from 2-amino-4-hydroxy-6-hydroxymethyl-7,8-dihydropteridine diphosphate and 4-aminobenzoate
Step 1 of 2: dihydropteroate synthase (EC 2.5.1.15); 2-amino-4-hydroxy-6-hydroxymethyldihydropteridine diphosphokinase (EC 2.7.6.3). Genes: EX895_004566 (A0A4U7KR67)
  (7,8-dihydropterin-6-yl)methyl diphosphate + 4-aminobenzoate = 7,8-dihydropteroate + diphosphate [RHEA:19949]
  6-hydroxymethyl-7,8-dihydropterin + ATP = (7,8-dihydropterin-6-yl)methyl diphosphate + AMP + H(+) [RHEA:11412]

Not placed at a step:
Other members. Genes: EX895_005849 (A0A4V6YEK7)
